Organism: Pollutimonas nitritireducens. Proteins placed by automatic annotation (unreviewed entries).

Sub-pathway: sn-glycerol 3-phosphate from glycerol
Step 1 of 1: glycerol kinase (EC 2.7.1.30). Genes: glpK (CR155_19270, A0A2N4UB01)
  glycerol + ATP = sn-glycerol 3-phosphate + ADP + H(+) [RHEA:21644]

Pathway: glycerol degradation via glycerol kinase pathway (polyol metabolism) in Pollutimonas nitritireducens.
